GMP biosynthesis in Luteimonas chenhongjianii

Class: Purine metabolism. Proteins placed by automatic annotation (unreviewed entries).

Sub-pathway: GMP from XMP (L-Gln route)
Step 1 of 1: GMP synthase (glutamine-hydrolyzing) (EC 6.3.5.2). Genes: guaA (CNR27_10430, A0A290XI83)
  XMP + L-glutamine + ATP + H2O = GMP + L-glutamate + AMP + diphosphate + 2 H(+) [RHEA:11680]
